# Proteasome - Methanococcoides methylutens
KEGG pathway mmet03050
Organism: Methanococcoides methylutens (Prokaryotes > Archaea > Methanobacteriota > Methanococcoides)
Genes are placed on KEGG's reference pathway by orthology. The organism may not use every step.
Class: Genetic Information Processing > Folding, sorting and degradation

The proteasome is a protein-destroying apparatus involved in many essential cellular functions, such as regulation of cell cycle, cell differentiation, signal transduction pathways, antigen processing for appropriate immune responses, stress signaling, inflammatory responses, and apoptosis. It is capable of degrading a variety of cellular proteins in a rapid and timely fashion and most substrate proteins are modified by ubiquitin before their degradation by the proteasome. The proteasome is a large protein complex consisting of a proteolytic core called the 20S particle and ancillary factors that regulate its activity in various ways. The most common form is the 26S proteasome containing one 20S core particle and two 19S regulatory particles that enable the proteasome to degrade ubiquitinated proteins by an ATP-dependent mechanism. Another form is the immunoproteasome containing two 11S regulatory particles, PA28 alpha and PA28 beta, which are induced by interferon gamma under the conditions of intensified immune response. Other regulatory particles include PA28 gamma and PA200. Although PA28 gamma also belongs to a family of activators of the 20S proteasome, it is localized within the nucleus and forms a homoheptamer. PA28 gamma has been implicated in the regulation of cell cycle progression and apoptosis. PA200 has been identified as a large nuclear protein that stimulates proteasomal hydrolysis of peptides.

Genes:
* MCMEM_0443: Proteasome-activating AAA-ATPase (PAN), archaeal [K03420]
* MCMEM_0310: Proteasome-activating AAA-ATPase (PAN), archaeal [K03420]
* MCMEM_0760: Proteasome subunit alpha, archaeal [K03432; EC 3.4.25.1]
* MCMEM_1002: Proteasome subunit beta, archaeal [K03433; EC 3.4.25.1]
